Organism: Rattus norvegicus (translated from human by orthology)
Evidence: text mining, prediction, high-throughput screens or automatic expansion of pathway diagrams; not curated as such by hand

Text-mined or predicted regulation:
- Fos (Protein c-Fos) regulates transcription of [this gene product] [ENCODE-proximal, PAZAR, DoRothEA confidence D; PMID 20139302]
- Transcription factors without a cited paper, each regulates transcription of [this gene product]: A0A8I5ZMQ8, Esr1, Ets1, Foxa1, Gata3 [PAZAR, DoRothEA confidence D]; Cebpz, Srebf1 [ReMap, DoRothEA confidence D]; Hnf4a [HOCOMOCO, PAZAR, DoRothEA confidence C]; Irf3 [ENCODE-proximal, ReMap, DoRothEA confidence D]; Nfya, Sp1, Sp2, Usf2 [ENCODE-proximal]

Target: Drc3
Identifier: Q5XI54
Protein name: Dynein regulatory complex subunit 3